MapMan bin: Cell division > meiotic recombination > meiotic crossover > FIGL1-FLIP meiotic crossover regulator complex > component FLIP
Species: Physcomitrium patens
Database: MapMan bin assignment (MapMan store resource 542)
Identifier: 13.3.5.5.2
Parent bin: Cell division > meiotic recombination > meiotic crossover > FIGL1-FLIP meiotic crossover regulator complex

Genes assigned to this bin (1):
- pp3c16_18660v3.1
